Organism: Zea mays
Source: MapMan bin assignment (PLAZA 5.0)

Genes assigned to this bin (1):
- LOC100240692 (uncharacterized LOC100240692)

MapMan bin: Protein homeostasis > autophagy > phagophore expansion > ATG12-ATG5-ATG16 conjugation system > ATG12-conjugation E2 protein (ATG10)
Identifier: 19.3.3.3.4
Parent bin: Protein homeostasis > autophagy > phagophore expansion > ATG12-ATG5-ATG16 conjugation system
